Protein homeostasis > ubiquitin-proteasome system > N-degron pathways > Ac/N-degron pathway > Doa10 E3 ubiquitin ligase complex > E2 ubiquitin-conjugating component Ubc33/34
Carica papaya, MapMan bin assignment (PLAZA 5.0)

Identifier: 19.2.1.1.1.3
Parent bin: Protein homeostasis > ubiquitin-proteasome system > N-degron pathways > Ac/N-degron pathway > Doa10 E3 ubiquitin ligase complex

Genes assigned to this bin (1):
- Cpa.g.sc25.198
